L-methionine biosynthesis via salvage pathway in Pseudomonas japonica

Class: Amino-acid biosynthesis. Proteins placed by automatic annotation (unreviewed entries).

Sub-pathway: L-methionine from S-methyl-5-thio-alpha-D-ribose 1-phosphate
Step 1 of 6: S-methyl-5-thioribose-1-phosphate isomerase (EC 5.3.1.23). Genes: mtnA (SAMN05444352_11569, A0A239HEU0)
  5-(methylsulfanyl)-alpha-D-ribose 1-phosphate = 5-(methylsulfanyl)-D-ribulose 1-phosphate [RHEA:19989]
  5-deoxy-alpha-D-ribose 1-phosphate = 5-deoxy-D-ribulose 1-phosphate [RHEA:61296]
